MapMan bin: Solute transport > carrier-mediated transport > MFS superfamily > nitrate transporter (NRT2)
Species: Eucalyptus grandis
Database: MapMan bin assignment (PLAZA 5.0)
Identifier: 24.2.2.10
Parent bin: Solute transport > carrier-mediated transport > MFS superfamily

Genes assigned to this bin (4):
- LOC104422626 (high affinity nitrate transporter 2.7)
- LOC104414164 (high affinity nitrate transporter 2.5)
- LOC104421632 (high affinity nitrate transporter 2.4)
- LOC104433517 (high affinity nitrate transporter 2.5)
